# Homologous recombination - Salinivibrio costicola
KEGG pathway scot03440
Organism: Salinivibrio costicola (Prokaryotes > Bacteria > other Gammaproteobacteria > Salinivibrio)
The steps and any description are KEGG's general ones. This genome's genes are matched to them by orthology.
Class: Genetic Information Processing > Replication and repair

Genes:
  recJ (HBA18_11345): single-stranded-DNA-specific exonuclease RecJ [K07462; EC 3.1.-.-]
  HBA18_01590: single-stranded DNA-binding protein [K03111]
  recF (HBA18_00015): DNA replication/repair protein RecF [K03629]
  recO (HBA18_02925): DNA repair protein RecO [K03584]
  recR (HBA18_04820): recombination protein RecR [K06187]
  recA (HBA18_03020): recombinase RecA [K03553]
  polA (HBA18_12950): DNA polymerase I [K02335; EC 2.7.7.7]
  ruvA (HBA18_09250): Holliday junction branch migration protein RuvA [K03550]
  ruvB (HBA18_09245): Holliday junction branch migration DNA helicase RuvB [K03551; EC 5.6.2.4]
  ruvC (HBA18_09255): crossover junction endodeoxyribonuclease RuvC [K01159; EC 3.1.21.10]
  recG (HBA18_00590): ATP-dependent DNA helicase RecG [K03655; EC 5.6.2.4]
  recB (HBA18_03230): exodeoxyribonuclease V subunit beta [K03582; EC 3.1.11.5]
  recC (HBA18_03220): exodeoxyribonuclease V subunit gamma [K03583; EC 3.1.11.5]
  recD (HBA18_03235): exodeoxyribonuclease V subunit alpha [K03581; EC 3.1.11.5]
  dnaE (HBA18_03500): DNA polymerase III subunit alpha [K02337; EC 2.7.7.7]
  dnaN (HBA18_00010): DNA polymerase III subunit beta [K02338; EC 2.7.7.7]
  dnaX (HBA18_04810): DNA polymerase III subunit gamma/tau [K02343; EC 2.7.7.7]
  holA (HBA18_03885): DNA polymerase III subunit delta [K02340; EC 2.7.7.7]
  holB (HBA18_08730): DNA polymerase III subunit delta' [K02341; EC 2.7.7.7]
  HBA18_12525: 3'-5' exonuclease [K02342; EC 2.7.7.7]
  dnaQ (HBA18_03645): DNA polymerase III subunit epsilon [K02342; EC 2.7.7.7]
  HBA18_04740: 3'-5' exonuclease [K02342; EC 2.7.7.7]
  HBA18_02175: DNA polymerase III subunit chi [K02339; EC 2.7.7.7]
  HBA18_11075: DNA polymerase III subunit psi [K02344; EC 2.7.7.7]
  priA (HBA18_01000): primosomal protein N' [K04066; EC 5.6.2.4]
  priB (HBA18_12165): primosomal replication protein N [K02686]
  HBA18_04770: prepilin peptidase [K04067]
